Clusters of the STRING functional association network
Organism: Arabidopsis thaliana
Each line gives the genes, then the name.

T1N15.4, PGM, T28K15.4, TKL-2, FBA4, PGM1, FBA5, FBA7, ENO2, CFBP1, GAPB, SBPASE, CTIMC, F14G9.19, ALDH11A3, GAPCP2, PGI1, TKL-1, PFK5, PKP3, FBA2, Q94KE3_ARATH, PFK7, ENO1, PFK2, G6PD6, PKP2, GAPC2, PGK1, FBA8, F16L1.10, HKL1, GAPA2, TRA2, PFK1, PKP4, IPGAM2, CYFBP, PGK3, GAPCP1, T20E23.120, PGMP, FBA6, FBA1, TIM, FBA3, ENO3 -> Glucose metabolic process, and Pyrophosphate-dependent phosphofructokinase TP0108-type
PGM, T28K15.4, TKL-2, PGM1, FBA5, FBA7, ENO2, CFBP1, GAPB, SBPASE, CTIMC, F14G9.19, ALDH11A3, GAPCP2, PGI1, TKL-1, PKP3, FBA2, Q94KE3_ARATH, PFK7, ENO1, PFK2, G6PD6, GAPC2, PGK1, F16L1.10, HKL1, GAPA2, TRA2, PFK1, PKP4, IPGAM2, CYFBP, PGK3, GAPCP1, T20E23.120, PGMP, FBA6, FBA1, TIM, FBA3, ENO3 -> Glucose metabolic process, and Insulin effects increased synthesis of Xylulose-5-Phosphate
PGM, T28K15.4, TKL-2, PGM1, FBA5, FBA7, ENO2, CFBP1, GAPB, SBPASE, CTIMC, F14G9.19, ALDH11A3, GAPCP2, PGI1, TKL-1, FBA2, ENO1, G6PD6, GAPC2, PGK1, F16L1.10, HKL1, GAPA2, TRA2, IPGAM2, CYFBP, PGK3, GAPCP1, T20E23.120, PGMP, FBA6, FBA1, TIM, FBA3, ENO3 -> Gluconeogenesis, and Glyceraldehyde-3-phosphate dehydrogenase, type I
T28K15.4, TKL-2, FBA5, FBA7, CFBP1, GAPB, SBPASE, CTIMC, F14G9.19, ALDH11A3, GAPCP2, PGI1, TKL-1, FBA2, GAPC2, PGK1, HKL1, GAPA2, TRA2, CYFBP, PGK3, GAPCP1, PGMP, FBA6, FBA1, TIM, FBA3 -> Gluconeogenesis, and Glyceraldehyde-3-phosphate dehydrogenase, type I
T28K15.4, TKL-2, FBA7, CFBP1, CTIMC, ALDH11A3, PGI1, TKL-1, GAPC2, PGK1, HKL1, TRA2, CYFBP, PGK3, GAPCP1, PGMP, FBA6, FBA1, TIM, FBA3 -> Gluconeogenesis, and Insulin effects increased synthesis of Xylulose-5-Phosphate
T28K15.4, TKL-2, CFBP1, PGI1, TKL-1, HKL1, TRA2, CYFBP, PGMP, FBA1, FBA3 -> Insulin effects increased synthesis of Xylulose-5-Phosphate, and Fructose 1,6-bisphosphate metabolic process
T28K15.4, TKL-2, CFBP1, TKL-1, TRA2, CYFBP -> Insulin effects increased synthesis of Xylulose-5-Phosphate, and Fructose-1,6-bisphosphatase
CTIMC, ALDH11A3, GAPC2, PGK3, FBA6 -> Mixed, incl. Acyl-CoA reductase (LuxC), and Triosephosphate isomerase
PGM, PGM1, ENO2, ENO1, F16L1.10, IPGAM2, T20E23.120, ENO3 -> Phosphoglycerate mutase activity, and Enolase
T10O22.24, TRM30, SCL8, K17E12.11, F26F24.20 -> Mixed, incl. 3-hydroxyisobutyrate dehydrogenase-related, conserved site, and Insulin effects increased synthesis of Xylulose-5-Phosphate
F19F18.40, PCK2, PPDK, dl4665w, NADP-ME1, PMDH1, ASP4, MDH2, FUM1, MDH1, PPC2, PPC3, PPC4, MDHNP_ARATH, F19F18.50, NAD-ME2, DLD, NADP-ME4, MBK5.16, MDH3, MCD7.8, MAH20.13, PKP1, MMDH2, NADP-ME2, PPC1, FDH1, NAD-ME1, F1O11.21, PCKA, NADP-ME3, PMDH2, MMDH1 -> Malate metabolic process, and Phosphoenolpyruvate carboxykinase activity
PCK2, PPDK, NADP-ME1, PMDH1, ASP4, MDH2, FUM1, MDH1, PPC2, PPC3, PPC4, MDHNP_ARATH, NAD-ME2, NADP-ME4, MBK5.16, MDH3, MAH20.13, MMDH2, PPC1, NAD-ME1, F1O11.21, PCKA, PMDH2, MMDH1 -> Malate metabolic process, and Phosphoenolpyruvate carboxykinase activity
PCK2, PPDK, ASP4, PPC2, PPC3, PPC4, MDHNP_ARATH, MBK5.16, MDH3, PPC1, PCKA, PMDH2 -> Phosphoenolpyruvate carboxykinase activity, and Lactate/malate dehydrogenase, NAD binding domain
PCK2, PPDK, PPC3, PPC4, PPC1, PCKA -> Phosphoenolpyruvate carboxykinase activity
NADP-ME1, PMDH1, MDH2, FUM1, MDH1, NAD-ME2, NADP-ME4, MAH20.13, MMDH2, NAD-ME1, F1O11.21, MMDH1 -> Malate metabolic process
NADP-ME1, MDH2, FUM1, MDH1, NAD-ME2, NAD-ME1, MMDH1 -> Malate metabolic process
dl4665w, DLD, MCD7.8, PKP1, NADP-ME2, NADP-ME3 -> Lactate dehydrogenase activity, and Malate dehydrogenase (decarboxylating) (NADP+) activity
ACLA-2, ACLA-3, F11A3.3, SDH1-1, CSY4, F8L15_30, IDH2, ACO1, F14B2.12, MKD15.11, SDH2-2, SDH2-1, IDH1, IDH6, T15N1.80, NLP3, T13H18.17, IDH5, ACO2-2, ACLB-1, VAT1, MBG8.22, ACLB-2, FUM2, SDH2-3, HACL, IDH4, CSY2, CSY1, CSY5, ACLA-1, ACO3, CSY3, ICDH, CICDH, SDH1-2 -> Citrate cycle (TCA cycle)
ACLA-2, ACLA-3, F11A3.3, SDH1-1, CSY4, F8L15_30, ACO1, MKD15.11, SDH2-2, SDH2-1, T15N1.80, ACO2-2, ACLB-1, ACLB-2, FUM2, SDH2-3, CSY2, CSY1, CSY5, ACLA-1, ACO3, CSY3, ICDH, CICDH, SDH1-2 -> Citrate cycle (TCA cycle)
ACLA-2, ACLA-3, CSY4, ACO1, T15N1.80, ACO2-2, ACLB-1, ACLB-2, CSY2, CSY1, CSY5, ACLA-1, ACO3, CSY3, ICDH, CICDH -> Acyltransferase activity, acyl groups converted into alkyl on transfer, and Aconitase A, swivel domain
CSY4, ACO2-2, CSY1, ACO3, ICDH, CICDH -> Citrate metabolic process, and Isocitrate dehydrogenase NADP-dependent
ACLA-3, ACLB-1, ACLB-2, CSY2, ACLA-1, CSY3 -> ATP citrate synthase activity, and Citrate synthase activity
F11A3.3, SDH1-1, F8L15_30, MKD15.11, SDH2-1, SDH2-3 -> succinate-CoA ligase complex, and 2Fe-2S iron-sulfur cluster binding domain
IDH2, IDH1, IDH6, NLP3, IDH5, VAT1, HACL -> Isocitrate dehydrogenase NAD-dependent, and ACT domain
MEE6.17, LPD1, F4IWV2_ARATH, LPD2, KPR, F4P9.26, PDH-E1_ALPHA, E1-BETA-2, GR1-2, E1_ALPHA, LTA3, PDH2, F20D21.4, T5E8_100, F10M23.250, IAR4, MDC16.5, Q8S8Q2_ARATH, PDH-E1_BETA, EMB3003, MPA24.10, MCO15.2, DIN4, F24J8.4, Q9LW19_ARATH, LPD2-2, LPD1-2, BCE2, Q9MBG4_ARATH, BCDH_BETA1, PDK, LTA2 -> Glyoxylate metabolism and glycine degradation
LPD1, F4IWV2_ARATH, LPD2, KPR, PDH-E1_ALPHA, E1-BETA-2, E1_ALPHA, LTA3, PDH2, F20D21.4, T5E8_100, F10M23.250, IAR4, MDC16.5, PDH-E1_BETA, EMB3003, MPA24.10, MCO15.2, DIN4, F24J8.4, LPD2-2, LPD1-2, BCE2, BCDH_BETA1, PDK, LTA2 -> Oxidoreductase activity, acting on the aldehyde or oxo group of donors, disulfide as acceptor, and 2-oxoacid dehydrogenase acyltransferase, catalytic domain
LPD1, LPD2, PDH-E1_ALPHA, E1-BETA-2, E1_ALPHA, LTA3, PDH2, IAR4, MDC16.5, PDH-E1_BETA, EMB3003, LPD1-2, LTA2 -> acetyl-CoA biosynthetic process from pyruvate, and Dihydrolipoyl dehydrogenase activity
LPD1, LPD2, PDH-E1_ALPHA, E1-BETA-2, IAR4, PDH-E1_BETA, EMB3003, LTA2 -> acetyl-CoA biosynthetic process from pyruvate
F4IWV2_ARATH, KPR, T5E8_100, F10M23.250, MPA24.10, MCO15.2, DIN4, F24J8.4, LPD2-2, BCE2, BCDH_BETA1 -> Dihydrolipoyl dehydrogenase complex
T5E8_100, DIN4, F24J8.4, BCE2, BCDH_BETA1 -> 3-methyl-2-oxobutanoate dehydrogenase (2-methylpropanoyl-transferring) activity
F4IWV2_ARATH, F10M23.250, MPA24.10, MCO15.2, LPD2-2 -> Oxoglutarate dehydrogenase complex
RBSK, PRS5, PRS1, PRS2, G6PD1, PGL3-2, G6PD3, XK1, PGL5, PGL2-2, G6PD4, F28J7.18, F9N12.9, RPI1, PGD3, RPI4, PGL4, PGD2, G6PD2, G6PD5, PGL1-2, RPI3, RPE, PGD1, T24I21.20, RPI2 -> Pentose-phosphate shunt, and Ribose-phosphate pyrophosphokinase, bacterial-type
PGL3-2, G6PD3, PGL2-2, G6PD4, PGD3, PGL4, PGD2, G6PD2, G6PD5, PGL1-2, PGD1, T24I21.20 -> Pentose-phosphate shunt, oxidative branch
PGL2-2, G6PD4, PGD3, PGL4, G6PD5, PGD1 -> Phosphogluconate 2-dehydrogenase activity, and 6-Phosphogluconolactonase
RBSK, PRS5, PRS1, PRS2, XK1, F28J7.18, F9N12.9, RPI1, RPI4, RPI3, RPE, RPI2 -> Pentose-phosphate shunt, non-oxidative branch, and Ribose-phosphate pyrophosphokinase, bacterial-type
XK1, F28J7.18, F9N12.9, RPI4, RPI2 -> Pentose-phosphate shunt, non-oxidative branch
RBSK, PRS5, PRS1, PRS2, RPI1 -> Ribose-phosphate pyrophosphokinase, bacterial-type, and Pentose catabolic process
F20D10.210, T9N14.9, T8M17.80, F17K2.16, T32G24.2 -> Hydroxypyruvate reductase activity, and Formate dehydrogenase (NAD+) activity
F4INE2_ARATH, rbcL, CP12-1, RBCS-1A, RBCS-1B, RBCS-2B, RBCS-3B, PRK, GAPA1, GAPC1, M280_ARATH, CP12-3, Q9LRV1_ARATH, CP12-2 -> Calvin cycle, and RuBisCO
F4INE2_ARATH, rbcL, RBCS-1B, RBCS-2B, RBCS-3B -> Ribulose bisphosphate carboxylase, small chain, and RuBisCO
